Selenocysteinyl-tRNA(Sec) biosynthesis in Candidatus Fukatsuia symbiotica

Class: Aminoacyl-tRNA biosynthesis. Proteins placed by automatic annotation (unreviewed entries).

Sub-pathway: L-seryl-tRNA(Sec) from L-serine and tRNA(Sec)
Step 1 of 1: serine--tRNA ligase (EC 6.1.1.11). Genes: serS (CCS41_07780, A0A2U8I5I7)
  tRNA(Ser) + L-serine + ATP = L-seryl-tRNA(Ser) + AMP + diphosphate + H(+) [RHEA:12292]
  tRNA(Sec) + L-serine + ATP = L-seryl-tRNA(Sec) + AMP + diphosphate + H(+) [RHEA:42580]
